Growth and developmental processes

Organism: Leersia perrieri
Source: Plant Reactome R-LPE-9030769; GO: developmental process (GO:0032502)

Inferred computationally, by protein orthology, from the curated rice pathway; names of forms and residue numbers follow that pathway's proteins.

Contains the pathways:
- Reproductive structure development
- Vegetative structure development

Genes (sub-pathways included) (199): GATB, LPERR01G05030, LPERR01G05440, LPERR01G06160, LPERR01G06210, LPERR01G06340, LPERR01G06560, LPERR01G07680, LPERR01G09270, LPERR01G11210, LPERR01G18060, LPERR01G20100, LPERR01G20380, LPERR01G20810, LPERR01G22260, LPERR01G23350, LPERR01G24570, LPERR01G25000, LPERR01G26040, LPERR01G26810, LPERR01G29530, LPERR01G29920, LPERR01G30700, LPERR01G31270, LPERR01G32410, LPERR01G34850, LPERR01G35000, LPERR01G35040, LPERR01G36600, LPERR01G37140, LPERR02G01320, LPERR02G01340, LPERR02G01390, LPERR02G03590, LPERR02G06750, LPERR02G07920, LPERR02G08140, LPERR02G10090, LPERR02G12350, LPERR02G15110, LPERR02G16120, LPERR02G16580, LPERR02G16800, LPERR02G17740, LPERR02G19270, LPERR02G22680, LPERR02G25270, LPERR02G26360, LPERR02G26450, LPERR02G27960, LPERR02G28990, LPERR02G29340, LPERR02G30810, LPERR02G31980, LPERR03G01640, LPERR03G02420, LPERR03G03610, LPERR03G04410, LPERR03G04420, LPERR03G05760, LPERR03G07630, LPERR03G10180, LPERR03G11650, LPERR03G11840, LPERR03G12490, LPERR03G12800, LPERR03G13050, LPERR03G13960, LPERR03G21510, LPERR03G22160, LPERR03G26210, LPERR03G26230, LPERR03G26400, LPERR03G27210, LPERR03G27480, LPERR03G27660, LPERR03G27770, LPERR03G28970, LPERR03G30650, LPERR03G31340, LPERR03G32150, LPERR03G33590, LPERR04G01450, LPERR04G07640, LPERR04G11840, LPERR04G14000, LPERR04G19570, LPERR04G19640, LPERR04G21480, LPERR04G22650, LPERR04G23110, LPERR04G23850, LPERR04G24160, LPERR04G24570, LPERR04G24670, LPERR04G26090, LPERR05G02360, LPERR05G02800, LPERR05G03210, LPERR05G05550, LPERR05G07400, LPERR05G09060, LPERR05G11930, LPERR05G12200, LPERR05G18660, LPERR05G19160, LPERR05G19650, LPERR05G20190, LPERR05G21420, LPERR05G22500, LPERR05G22710, LPERR05G23590, LPERR05G23920, LPERR06G00260, LPERR06G00480, LPERR06G01410, LPERR06G01810, LPERR06G01820, LPERR06G03380, LPERR06G03520, LPERR06G03680, LPERR06G04830, LPERR06G05380, LPERR06G05720, LPERR06G07610, LPERR06G07720, LPERR06G09360, LPERR06G09370, LPERR06G12560, LPERR06G14850, LPERR06G15840, LPERR06G20540, LPERR06G21020, LPERR06G22260, LPERR06G23440, LPERR07G00480, LPERR07G02450, LPERR07G06090, LPERR07G06910, LPERR07G07430, LPERR07G08310, LPERR07G10800, LPERR07G12740, LPERR07G14050, LPERR07G17270, LPERR07G22430, LPERR07G23680, LPERR07G24210, LPERR08G00960, LPERR08G03230, LPERR08G03280, LPERR08G03300, LPERR08G03690, LPERR08G04400, LPERR08G04950, LPERR08G05100, LPERR08G09730, LPERR08G12740, LPERR08G15200, LPERR08G16940, LPERR08G17590, LPERR08G18310, LPERR09G00060, LPERR09G02730, LPERR09G03150, LPERR09G03420, LPERR09G03460, LPERR09G06680, LPERR09G10810, LPERR09G10900, LPERR09G13860, LPERR10G03360, LPERR10G06540, LPERR10G06940, LPERR10G07370, LPERR10G07960, LPERR10G09060, LPERR10G09680, LPERR10G09970, LPERR10G11560, LPERR10G12950, LPERR10G13290, LPERR10G15080, LPERR10G15560, LPERR11G01920, LPERR11G06320, LPERR11G11710, LPERR11G11950, LPERR11G13000, LPERR11G14680, LPERR11G15810, LPERR12G01080, LPERR12G02050, LPERR12G05240, LPERR12G09930, LPERR12G11760, LPERR12G15470, LPERR12G16010, LPERR12G16510